Organism: Amycolatopsis australiensis. Proteins placed by automatic annotation (unreviewed entries).

Sub-pathway: betaine aldehyde from choline (cytochrome c reductase route)
Step 1 of 1: choline dehydrogenase (EC 1.1.99.1). Genes: SAMN04489730_2999 (A0A1K1RCL2)
  choline + A = betaine aldehyde + AH2 [RHEA:17433]

Pathway: betaine biosynthesis via choline pathway (amine and polyamine biosynthesis) in Amycolatopsis australiensis.
